Histidine metabolism in Bacillus velezensis AS433
Subsystem of AGORA2 Bacillus velezensis AS433, a genome-scale metabolic model of Bacillus velezensis AS433, version 2.01. It holds 17 reactions and 20 genes.

- ATP + 5-Phospho-alpha-D-ribose 1-diphosphate => Diphosphate + 1-(5-Phosphoribosyl)-ATP in the cytosol. ATP phosphoribosyltransferase (EC 2.4.2.17), encoded by Bacillus_velezensis_AS433__.RAST.CDS.3404 or (unknown gene and Bacillus_velezensis_AS433__.RAST.CDS.3405).
- H2O + 1-(5-Phosphoribosyl)-ATP => H+ + Diphosphate + 1-(5-Phosphoribosyl)-AMP in the cytosol. phosphoribosyl-ATP pyrophosphatase (EC 3.6.1.31), encoded by Bacillus_velezensis_AS433__.RAST.CDS.3398 and Bacillus_velezensis_AS433__.RAST.CDS.3398.
- H2O + 1-(5-Phosphoribosyl)-AMP => 1-(5-Phosphoribosyl)-5-[(5-phosphoribosylamino)methylideneamino]imidazole-4-carboxamide in the cytosol. phosphoribosyl-AMP cyclohydrolase (EC 3.5.4.19), encoded by Bacillus_velezensis_AS433__.RAST.CDS.3398 and Bacillus_velezensis_AS433__.RAST.CDS.3398.
- 1-(5-Phosphoribosyl)-5-[(5-phosphoribosylamino)methylideneamino]imidazole-4-carboxamide <=> 5-[(5-phospho-1-deoxyribulos-1-ylamino)methylideneamino]-1-(5-phosphoribosyl)imidazole-4-carboxamide in the cytosol. 1-(5-phosphoribosyl)-5-[(5-phosphoribosylamino)methylideneamino)imidazole-4-carboxamide isomerase (EC 5.3.1.16), encoded by Bacillus_velezensis_AS433__.RAST.CDS.3400.
- L-glutamine + 5-[(5-phospho-1-deoxyribulos-1-ylamino)methylideneamino]-1-(5-phosphoribosyl)imidazole-4-carboxamide => 5-Amino-1-(5-Phospho-D-ribosyl)imidazole-4-carboxamide + D-erythro-1-(Imidazol-4-yl)glycerol 3-phosphate + L-glutamate + H+ in the cytosol. Imidazole-glycerol-3-phosphate synthase (EC 2.4.2.-), encoded by Bacillus_velezensis_AS433__.RAST.CDS.3399 and Bacillus_velezensis_AS433__.RAST.CDS.3401.
- D-erythro-1-(Imidazol-4-yl)glycerol 3-phosphate => H2O + 3-(Imidazol-4-yl)-2-oxopropyl phosphate in the cytosol. imidazoleglycerol-phosphate dehydratase (EC 4.2.1.19), encoded by Bacillus_velezensis_AS433__.RAST.CDS.3402.
- 2-Oxoglutarate + L-Histidinol phosphate <=> L-glutamate + 3-(Imidazol-4-yl)-2-oxopropyl phosphate in the cytosol. Histidinol-phosphate aminotransferase (EC 2.6.1.9), encoded by Bacillus_velezensis_AS433__.RAST.CDS.2223 and Bacillus_velezensis_AS433__.RAST.CDS.2223.
- H2O + N-Formyl-L-glutamate <=> Formate + L-glutamate in the cytosol. Nforglu[c] amidohydrolase (EC 3.5.1.68), encoded by Bacillus_velezensis_AS433__.RAST.CDS.2582.
- H2O + L-Histidinol phosphate => L-Histidinol + phosphate in the cytosol. histidinol-phosphatase (EC 3.1.3.15), encoded by Bacillus_velezensis_AS433__.RAST.CDS.2844.
- L-Histidinol + NAD+ <=> H+ + L-Histidinal + NADH in the cytosol. L-histidinol:NAD+ oxidoreductase, encoded by Bacillus_velezensis_AS433__.RAST.CDS.3403.
- H2O + L-Histidinal + NAD+ => 2 H+ + L-histidine + NADH in the cytosol. L-histidinal:NAD+ oxidoreductase, encoded by Bacillus_velezensis_AS433__.RAST.CDS.3403.
- L-histidine => Ammonium + Urocanate in the cytosol. Histidase (EC 4.3.1.3), encoded by Bacillus_velezensis_AS433__.RAST.CDS.3869.
- H2O + Urocanate => 4-Imidazolone-5-propanoate in the cytosol. Urocanase (EC 4.2.1.49), encoded by Bacillus_velezensis_AS433__.RAST.CDS.3870.
- 4-Imidazolone-5-propanoate + H2O => N-Formimidoyl-L-glutamate + H+ in the cytosol. Imidazolonepropionase (EC 3.5.2.7), encoded by Bacillus_velezensis_AS433__.RAST.CDS.3871.
- N-Formimidoyl-L-glutamate + H2O + H+ => Formamide + L-glutamate in the cytosol. formimidoylglutamase (EC 3.5.3.8), encoded by Bacillus_velezensis_AS433__.RAST.CDS.3872.
- H2O + imidazole-4-acetaldehyde + NAD+ => 2 H+ + imidazol-4-ylacetate + NADH in the cytosol. Imidazole Acetaldeyde Dehydrogenase (EC 1.2.1.3), encoded by Bacillus_velezensis_AS433__.RAST.CDS.2042 or Bacillus_velezensis_AS433__.RAST.CDS.3913 or Bacillus_velezensis_AS433__.RAST.CDS.750 or Bacillus_velezensis_AS433__.RAST.CDS.2850.
- H2O + Indole-3-acetamide => indole-3-acetate + Ammonium in the cytosol. iad[c] amidohydrolase (EC 3.5.1.4), encoded by Bacillus_velezensis_AS433__.RAST.CDS.1430.

Genes: Bacillus_velezensis_AS433__.RAST.CDS.3404, Bacillus_velezensis_AS433__.RAST.CDS.3405, Bacillus_velezensis_AS433__.RAST.CDS.3872, Bacillus_velezensis_AS433__.RAST.CDS.3869, Bacillus_velezensis_AS433__.RAST.CDS.3403, Bacillus_velezensis_AS433__.RAST.CDS.2844, Bacillus_velezensis_AS433__.RAST.CDS.2223, Bacillus_velezensis_AS433__.RAST.CDS.3399, Bacillus_velezensis_AS433__.RAST.CDS.3401, Bacillus_velezensis_AS433__.RAST.CDS.3402, Bacillus_velezensis_AS433__.RAST.CDS.2042, Bacillus_velezensis_AS433__.RAST.CDS.3913, Bacillus_velezensis_AS433__.RAST.CDS.750, Bacillus_velezensis_AS433__.RAST.CDS.2850, Bacillus_velezensis_AS433__.RAST.CDS.1430, Bacillus_velezensis_AS433__.RAST.CDS.3871, Bacillus_velezensis_AS433__.RAST.CDS.2582, Bacillus_velezensis_AS433__.RAST.CDS.3398, Bacillus_velezensis_AS433__.RAST.CDS.3400, Bacillus_velezensis_AS433__.RAST.CDS.3870